Organism: Candidatus Cryosericum odellii. Proteins placed by automatic annotation (unreviewed entries).

Other members. Genes: lspA (SMC6_02445, A0A398DB53)

Pathway: lipoprotein biosynthesis (signal peptide cleavage) (protein modification) in Candidatus Cryosericum odellii.
